Streptococcus ictaluri CNA 2848
===============================

Carbohydrate-active enzymes of this genome, by CAZy family (locus or protein name [GenBank protein]).
Taxonomy ID: 380397
Lineage: cellular organisms; Bacteria; Bacillati; Bacillota; Bacilli; Lactobacillales; Streptococcaceae; Streptococcus
Glycoside Hydrolases (GH) in 27 proteins; GlycosylTransferases (GT) in 15 proteins; Polysaccharide Lyases (PL) in 5 proteins; Carbohydrate Esterases (CE) in 2 proteins; Carbohydrate-Binding Modules (CBM) in 8 proteins

GH1
  PYL01_09060 [YDJ99466.1]
GH3
  PYL01_07810 [YDJ99251.1]
GH13
  PYL01_10475 [YDJ99700.1]
  PYL01_02890 [YDK00479.1]
  PYL01_00335 (TreC) [YDK00030.1]
GH18
  PYL01_08405 [YDJ99350.1]
GH23
  PYL01_05860 [YDK00991.1]
GH25
  PYL01_03395 [YDK00566.1]
GH32
  PYL01_01785 [YDK00287.1]
GH33
  PYL01_09620 [YDJ99552.1]
GH73
  PYL01_00765 [YDK00107.1]
  PYL01_05460 [YDK00925.1]
  PYL01_01995 [YDK00322.1]
  PYL01_05465 [YDK00926.1]
  PYL01_05320 [YDK00902.1]
GH77
  PYL01_07605 (MalQ) [YDK01096.1]
GH79
  PYL01_07820 (fragment) [YDJ99253.1]
GH88
  PYL01_04180 [YDK00700.1]
GH125
  PYL01_09075 (fragment) [YDJ99468.1]
GHnc
  PYL01_10000 (MltG) [YDJ99622.1]
  PYL01_12080 [YDJ99965.1]
  PYL01_05280 [YDK00895.1]
GT2
  PYL01_04980 [YDK00836.1]
  PYL01_02850 [YDK00473.1]
  PYL01_05015 [YDK00843.1]
  PYL01_04995 [YDK00839.1]
GT4
  PYL01_02895 [YDK00480.1]
  PYL01_02900 [YDK00481.1]
  PYL01_04975 [YDK00835.1]
GT5
  PYL01_04815 (GlgA) [YDK00810.1]
GT28
  PYL01_08455 [YDJ99359.1]
GT35
  PYL01_07600 (GlgP) [YDJ99215.1]
GT51
  PYL01_11475 (Pbp1B) [YDJ99869.1]
  PYL01_09355 (Pbp1A) [YDJ99505.1]
  PYL01_00965 (Pbp2A) [YDK00145.1]
GT119
  PYL01_03420 [YDK00571.1]
GTnc
  PYL01_05010 [YDK00842.1]
PL12
  PYL01_04160 [YDK01066.1]
PL16
  PYL01_04645 (fragment) [YDK00782.1]
PLnc
  PYL01_04085 [YDK00685.1]
  PYL01_08530 [YDJ99373.1]
CE4
  PYL01_07920 [YDJ99267.1]
CE9
  PYL01_09545 (NagA) [YDJ99539.1]
CBM34+GH13
  PYL01_02530 [YDK00416.1]
  PYL01_07635 [YDJ99221.1]
CBM41+CBM48+GH13
  PYL01_04795 (PulA) [YDK00806.1]
CBM48+GH13
  PYL01_04800 (GlgB) [YDK00807.1]
  PYL01_04225 [YDK00709.1]
CBM50
  PYL01_02660 [YDK00439.1]
CBM70+PL8
  PYL01_04210 [YDK00706.1]